A pathway in Rattus norvegicus.

Interactions:
- [Oncogene induced senescence] stimulates Cers4
- (serine, Palmitoyl-CoA) is converted to 3-ketodihydrosphingosine (catalysed by Sptlc1; PMID 30108193)
- 3-ketodihydrosphingosine is converted to C18-dihydrosphingosine (catalysed by Kdsr; PMID 30108193)
- C18-dihydrosphingosine is converted to Dihydroceramides (catalysed by Cers4)
- Dihydroceramides binds ceramides (catalysed by RGD1564463 (Degs1l2); PMID 30108193)
- ceramides is converted to Glucosylceramide (catalysed by Ugcg; PMID 20919643)
- ceramides is converted to Sphingosine (catalysed by Asah1; PMID 34102611)
- ceramides inhibits Tert (PMID 12011103)
- ceramides stimulates (PP1, PP2) (PMID 30108193)
- ceramides stimulates p53 (PMID 30108193)
- Glucosylceramide is converted to ceramides (catalysed by Gba (Gba1); PMID 29090099)
- Sphingosine is converted to Sphingosine-1-phosphate (catalysed by Sphk1; PMID 32839400)
- Sphingosine is converted to ceramides (catalysed by Cers2; PMID 30060809)
- Sphingosine-1-phosphate inhibits Cers2 (PMID 33414460)
- Sphingosine-1-phosphate binds S1pr2 (stimulated by [Senescence]; PMID 32839400)
- Sphingosine-1-phosphate is converted to Sphingosine (catalysed by Sgpp1; PMID 29090099)
- Sphingosine-1-phosphate stimulates Tert (PMID 33414460)
- Sphingosine-1-phosphate binds (S1pr5, S1pr1) (inhibited by [Senescence]; PMID 30108193)
- S1pr2 stimulates Cytokine release (PMID 32839400)
- Tert stimulates Telomere maintainance (PMID 33414460)
- Telomere maintainance stimulates Senescence escape (PMID 33414460)
- (S1pr5, S1pr1) stimulates (Mtor, Mapk1, Plcb1) (PMID 30108193)
- (Mtor, Mapk1, Plcb1) stimulates Proliferation (PMID 30108193)
- (PP1, PP2) inhibits Mtor (PMID 30108193)
- (PP1, PP2) stimulates Cdkn1a
- Cdkn1a inhibits (Cdk4, Cdk2)
- p53 stimulates Cers2 (PMID 30060809)
- p53 stimulates Smpd3 (PMID 30060809)
- p53 inhibits Sphk1 (PMID 30885289)
- p53 stimulates Cdkn1a (PMID 30108193)
- p53 stimulates ([Senescence], [SASP], [NF-κB]) (PMID 34064003)
- [Senescence] inhibits Ugcg (PMID 20919643)
- [Senescence] stimulates Glb1 (PMID 29090099)
- [Senescence] stimulates Gba (Gba1) (PMID 29090099)
- [Senescence] stimulates Sgms2 (PMID 34064003)
- lactosylceramide is converted to Glucosylceramide (catalysed by Glb1; PMID 29090099)
- (ceramides, Phosphatidylcholines) is converted to sphingomyelins (catalysed by Sgms2; PMID 34064003)
- (ceramides, Phosphatidylcholines) leads to diacylglycerols (catalysed by Sgms2; PMID 34064003)
- sphingomyelins is converted to ceramides (catalysed by Smpd3; PMID 27812877)
- diacylglycerols stimulates (Prkca, Prkcb) (PMID 34064003)
- (Prkca, Prkcb) stimulates p53 (PMID 34064003)
- (Prkca, Prkcb) stimulates Rpp38 (PMID 34064003)
- Rpp38 stimulates ([Senescence], [SASP], [NF-κB]) (PMID 34064003)
- DNA damage stimulates p53 (PMID 30060809)
- Rb1 is converted to Rb1 (stimulated by Sphingosine, (PP1, PP2); PMID 30108193)
- Rb1 is converted to Rb1 (stimulated by (Cdk4, Cdk2); PMID 30108193)
- Rb1 stimulates [Senescence] (PMID 30108193)
- Rb1 inhibits Necab3
- Necab3 stimulates Proliferation

Genes and proteins (28): Cdk4, Rpp38, Sphk1, Tert, Prkca, Rb1, Prkcb, Kdsr, S1pr5, S1pr2, S1pr1, Cers4, Gba1, Sgms2, Cdkn1a, Smpd3, Sgpp1, Ugcg, Mtor, Cers2, Degs1l2, Sptlc1, Mapk1, Cdk2, Necab3, Asah1, Glb1, Plcb1

Metabolites: 3-ketodihydrosphingosine (CHEBI:17862), lactosylceramide (CHEBI:134507), Sphingosine-1-phosphate (CHEBI:37550), C18-dihydrosphingosine (CHEBI:16566), Glucosylceramide (CHEBI:18368), ceramides (CHEBI:17761), Phosphatidylcholines (CHEBI:49183), Dihydroceramides (CHEBI:139048), p53 (CHEBI:77731), diacylglycerols (CHEBI:18035), sphingomyelins (CHEBI:62490), serine (CHEBI:17822), Sphingosine (CHEBI:45719), Palmitoyl-CoA (CHEBI:15525)

Pathway name: Sphingolipid metabolism in senescence
Rattus norvegicus pathway, WikiPathways WP5121
This pathway was inferred from Homo sapiens pathway WP5121.gpml (WP5121_r125321) with a 93.0% conversion rate.
Classified as: aging pathway; sphingolipid metabolic pathway

Sphingolipids, which include sphingomyelins, sphingosines and ceramides are bioactive bioactive molecules present in all eukaryotic cells, are important in regulating various aspects of cell biology, such as cell cycle, proliferation, and even senescence (Trayssac et al., 2018). Evidence shows that ceramide metabolism is deregulated in cellular senescence and can even induce it. (Venable et al., 2006).

Ceramides are thought to induce senescence in a p53 dependent and independent manner by hypophosphorylated retinoblastoma protein (Lee et al., 2000; Dix 2018; Jeffries & Krupenko, 2018). Ceramides function both down- and upstream of p53 (Jeffries et al., 2018). p53 mediates the interference of the phosphorylation of retinoblastoma-like protein RBL1 and RBL through the cyclin-dependent kinase inhibitor p21 (Jeffries et & Krupenko, 2018). Additionally, p53 has been demonstrated to directly activate ceramide synthase. (Jeffries & Krupenko, 2018). Consequently, this implies a feedback mechanism between ceramides and the tumor suppressor.  Ceramide also interacts directly with human telomerase reverse transcriptase (hTERT) by inhibiting it, therefore causing telomere instability (Hannun & Obeid, 2002; Deevska et al., 2021). 

Ceramides activate protein phosphatase 1 and 2A (PP1 and PP2A), which increases the levels of p21 (Trayssac et al., 2018). This then inhibits the cyclin dependent kinase 2 (CDK2) and CDK4. As a consequence, the retinoblastoma protein is hypophosphorylated and induces senescence (Lee et al., 2000; Dix 2018). The hypophosphorylated retinoblastoma protein leads to the inhibition of E2F (Dix, 2018; Jeffries & Krupenko, 2018). This group of genes is normally responsible for cell proliferation and therefore their inhibition causes senescence (Dix 2018). In addition to that, PP1 and PP2A directly interfere with Rb by dephosphorylating it (Dix 2018). These two phosphatases also inhibit the mTOR pathway that is associated with cell proliferation (Millner & Atilla-Gokcumen, 2020).

Sphingosine-1-phosphate (S1P) is thought to induce cell proliferation and migration by binding to S1PR1 and S1PR5. This is downregulated in senescence (Trayssac et al., 2018). In cellular senescence, S1P has been shown to be depleted as a result of a downregulation of sphingosine kinase 1 (SPHK1), induced by p53. The downregulation of SK1 is thought to be due to its degradation induced by p53 (Kim et al., 2019). Moreover, S1P has hTERT as a direct target and promotes its stability (Magali et al., 2021). Furthermore, there is an increase in S1P binding to the S1P receptor 2 (S1PR2), which has been associated with the release of pro-inflammatory cytokines and therefore the SASP. S1P is also thought to inhibit ceramide synthase 2 (CERS2), which catalyzes the conversion of sphingosine into ceramide (Magali et al., 2021). 

Sphingosine is increased in senescence cells by the increase of S1P-phopshatase (SGPP1) and the increase in acid ceramidase ASAH-1 SGPP1 catalyzes the conversion of S1P to sphingosine, while ASAH-1 catalyzes the conversion of ceramide to sphingosine (Munk et al., 2021; Kim et al., 2019). This causes the dephosphorylation of retinoblastoma protein, which further causes senescence (Trayssac et al., 2018).

Ceramide can be synthesized de novo starting with the conversion of palmitoyl-CoA and serine to 3-ketodihydrosphingosine. Upregulation of ceramide synthase 4 (CERS4), which converts dihydro-sphingosine into dihydro-ceramide. CERS4 has been thought to be a key enzyme in two types of senescence: OIS and replicative senescence, by mediating its effects through the PP1-Rb-E2F axis (Dix, 2018)

Galactosidase β1 (GLB1) and in glucosylceramidase (GBA), which catalyze the conversion of lactosylceramide to glucosylceramide and the conversion of glucosylceramide to ceramide, respectively, are upregulated in cellular senescence. Additionally, there is a decrease in glucosylceramidase synthase, which catalyzes the formation of glucosylceramide from ceramide (Flor et al., 2017).

Activation of p53, due to DNA damage, leads to an increase of neutral sphingomyelinase 2 (nSMase 2) (Deevska et al., 2021; Jeffries & Krupenko, 2018). Moreover, it has been noted that in senescent cells, there are elevated levels of neutral sphingomyelinases ( Millner & Atilla-Gokcumen, 2020). These enzymes catalyze the conversion of sphingomyelin to ceramide (Gey & Seeger, 2013).

Elevated ceramide levels result in elevated diacylglycerol (DAG) levels (Deevska et al., 2021). These two lipids are linked by sphingomyelin synthase 2 (SGMS2). SGMS2 catalyzes the transfer of a phosphorycholine group from phosphatidylcholine to ceramide, yielding sphingomyelin and DAG.  In cellular senescence, SMS was found to be overexpressed. This caused an increase in DAG which caused the chronic activation of its downstream effectors. This causes the downregulation of protein kinase C α and β (PKCα and β) via the prolonged activation of phospholipase C. The consequences of this is the activation of p53 and p38, leading to SASP and senescence (Deevska et al., 2021).

Linked pathways: Senescence; SASP; Oncogene induced senescence; NF-κB
Diagram labels: de novo biosynthesis; salvage pathway; hydrolysis of complex sphingolipids
References:
- Trayssac M et al. (2018) Role of sphingolipids in senescence: implication in aging and age-related diseases. J Clin Invest. PMID 30108193
- Munk R et al. (2021) Acid ceramidase promotes senescent cell survival. Aging (Albany NY). PMID 34102611
- Flor AC et al. (2017) A signature of enhanced lipid metabolism, lipid peroxidation and aldehyde stress in therapy-induced senescence. Cell Death Discov. PMID 29090099
- Deevska G et al. (2021) Onset of Senescence and Steatosis in Hepatocytes as a Consequence of a Shift in the Diacylglycerol/Ceramide Balance at the Plasma Membrane. Cells. PMID 34064003
- Kim MK et al. (2019) Links between accelerated replicative cellular senescence and down-regulation of SPHK1 transcription. BMB Rep. PMID 30885289
- Dix FL (2018) Ceramide synthase 4: a novel metabolic regulator of oncogene-induced senescence. The University of Edinburgh [PhD thesis].
- Gey C et al. (2017) Metabolic Changes Investigated by Proton NMR Spectroscopy in Cells Undergoing Oncogene-Induced Senescence. Methods Mol Biol. PMID 27812877
- Dix FL (2018) Ceramide synthase 4: a novel metabolic regulator of oncogene-induced senescence The University of Edinburgh [PhD thesis].
- Jeffries KA et al. (2018) Ceramide Signaling and p53 Pathways. Adv Cancer Res. PMID 30060809
- Weinstein IB (1985) Cell culture studies on the mechanism of action of chemical carcinogens and tumor promoters. Carcinog Compr Surv. PMID 4064003
- Millner A et al. (2020) Lipid Players of Cellular Senescence. Metabolites. PMID 32839400
- Gault CR et al. (2010) An overview of sphingolipid metabolism: from synthesis to breakdown. Adv Exp Med Biol. PMID 20919643
- Hannun YA et al. (2002) The Ceramide-centric universe of lipid-mediated cell regulation: stress encounters of the lipid kind. J Biol Chem. PMID 12011103
- Trayssac M et al. (2021) Targeting sphingosine kinase 1 (SK1) enhances oncogene-induced senescence through ceramide synthase 2 (CerS2)-mediated generation of very-long-chain ceramides. Cell Death Dis. PMID 33414460